Arginine and proline metabolism in Actinoplanes regularis DSM 43151
Subsystem of EMBL GEMs Actinoplanes regularis DSM 43151, a genome-scale metabolic model of Actinoplanes regularis DSM 43151. It holds 40 reactions and 43 genes.
The model file names no subsystems; reactions are grouped by the subsystem or pathway that their identifiers have in BiGG, VMH, KEGG or MetaCyc, so a group may be only a fragment of its pathway.

- N2-Acetyl-L-ornithine + H2O → Acetate + Ornithine in the cytosol. Acetylornithine deacetylase (EC 3.5.1.16), encoded by WP_089293251.1.
- Carbamoyl phosphate + Ornithine ⇌ L-Citrulline + H+ + Phosphate in the cytosol. Ornithine carbamoyltransferase (EC 2.1.3.3), encoded by WP_089296792.1 or WP_089298300.1.
- L-Aspartate + ATP + L-Citrulline → AMP + N(omega)-(L-Arginino)succinate + H+ + Diphosphate in the cytosol. Argininosuccinate synthase (EC 6.3.4.5), encoded by WP_089296789.1 or WP_089298044.1.
- N(omega)-(L-Arginino)succinate ⇌ L-Arginine + Fumarate in the cytosol. Argininosuccinate lyase (EC 4.3.2.1), encoded by WP_089296787.1.
- L-Arginine + Pyruvate ⇌ L-Alanine + 2-Oxoarginine in the cytosol. L Arginine pyruvate transaminase (EC 2.6.1.84), encoded by WP_089295610.1.
- H+ + 2-Oxoarginine → CO2 + 4-Guanidinobutanal in the cytosol. Oxoarginine decarboxylase (EC 4.1.1.75), no gene assigned.
- H2O + NAD+ + 4-Guanidinobutanal → 2 H+ + NADH + 4 Guanidinobutanoate in the cytosol. 4 Guanidinobutanoate (EC 1.2.1.54), encoded by WP_089294149.1.
- H2O + 4 Guanidinobutanoate → 4-Aminobutanoate + Urea in the cytosol. 4-Guanidinobutanoate amidinohydrolase (EC 3.5.3.7), encoded by WP_089296761.1.
- 4-Aminobutanoate + 2-Oxoglutarate → L-Glutamate + Succinic semialdehyde in the cytosol. 4-aminobutyrate transaminase (EC 2.6.1.19), encoded by WP_089292746.1 or WP_089294663.1 or WP_089297017.1 or WP_089297775.1 or WP_089297805.1.
- Acetyl-CoA + L-Glutamate → N-Acetyl-L-glutamate + CoA + H+ in the cytosol. N-acetylglutamate synthase (EC 2.3.1.1), encoded by WP_089292989.1 or WP_089296795.1.
- N-Acetyl-L-glutamate + ATP → N-Acetyl-L-glutamyl 5-phosphate + ADP in the cytosol. Acetylglutamate kinase (EC 2.7.2.8), encoded by WP_089296794.1.
- N-Acetyl-L-glutamate 5-semialdehyde + NADP+ + Phosphate ⇌ N-Acetyl-L-glutamyl 5-phosphate + H+ + NADPH in the cytosol. N-acetyl-g-glutamyl-phosphate reductase (EC 1.2.1.38), encoded by WP_089296796.1.
- N2-Acetyl-L-ornithine + 2-Oxoglutarate ⇌ N-Acetyl-L-glutamate 5-semialdehyde + L-Glutamate in the cytosol. Acetylornithine transaminase (EC 2.6.1.11), encoded by WP_089292746.1 or WP_089294663.1 or WP_089296793.1.
- N-Acetyl-L-glutamate 5-semialdehyde + H2O → Acetate + L-Glutamate 5-semialdehyde in the cytosol. N-acetylornithine deacetylase, encoded by WP_089293251.1.
- L-Glutamate 5-semialdehyde → 1-Pyrroline-5-carboxylate + H+ + H2O in the cytosol. L-glutamate 5-semialdehyde dehydratase (spontaneous), spontaneous (no gene).
- 1-Pyrroline-5-carboxylate + 2 H2O + NAD+ → L-Glutamate + H+ + NADH in the cytosol. 1-pyrroline-5-carboxylate dehydrogenase (EC 1.5.1.12), encoded by WP_089294366.1 or WP_089294797.1.
- ATP + L-Glutamate → ADP + L-Glutamate 5-phosphate in the cytosol. Glutamate 5-kinase (EC 2.7.2.11), encoded by WP_089292826.1.
- L-Glutamate 5-phosphate + H+ + NADPH → L-Glutamate 5-semialdehyde + NADP+ + Phosphate in the cytosol. Glutamate-5-semialdehyde dehydrogenase (EC 1.2.1.41), encoded by WP_089292825.1 or WP_089298052.1.
- L-Glutamate 5-phosphate + H+ + NADH → L-Glutamate 5-semialdehyde + NAD+ + Phosphate in the cytosol. Glutamate 5 semialdehyde dehydrogenase (EC 1.2.1.41), encoded by WP_089292825.1.
- L-Glutamate + 2-keto-4-methylthiobutyrate → 2-Oxoglutarate + L-Methionine in the cytosol. 2-keto-4-methylthiobutyrate transamination (EC 2.6.1.5, 2.6.1.57), encoded by WP_089298867.1.
- 2-Oxoglutarate + Ornithine → L-Glutamate + L-Glutamate 5-semialdehyde in the cytosol. Ornithine transaminase (EC 2.6.1.13), encoded by WP_089294663.1 or WP_089298916.1.
- 2-Oxoglutarate + Putrescine → 4-Aminobutanal + L-Glutamate in the cytosol. Putrescine Transaminase (EC 2.6.1.82), encoded by WP_089294663.1 or WP_089298916.1.
- 4-Aminobutanal + H2O + NAD+ → 4-Aminobutanoate + 2 H+ + NADH in the cytosol. Aminobutyraldehyde dehydrogenase (EC 1.2.1.3), encoded by WP_089291646.1 or WP_089297776.1.
- 1-Pyrroline-5-carboxylate + 2 H+ + NADPH → NADP+ + L-Proline in the cytosol. Pyrroline-5-carboxylate reductase (EC 1.5.1.2), encoded by WP_089292363.1.
- FAD + L-Proline → 1-Pyrroline-5-carboxylate + FADH2 + H+ in the cytosol. Proline dehydrogenase (EC 1.5.99.8), encoded by WP_089291738.1 or WP_089294366.1.
- 1-Pyrroline-5-carboxylate + 2 H+ + NADH → NAD+ + L-Proline in the cytosol. Pyrroline-5-carboxylate reductase(nadh) (EC 1.5.99.8), encoded by WP_089292363.1.
- H+ + NADH + Succinic semialdehyde ⇌ Gamma-hydroxybutyrate + NAD+ in the cytosol. Gamma-hydroxybutyrate dehydrogenase (NADH) (EC 1.1.1.61), encoded by WP_089294336.1.
- H2O + NAD+ + Succinic semialdehyde → 2 H+ + NADH + Succinate in the cytosol. Succinate-semialdehyde dehydrogenase (NAD) (EC 1.2.1.24), encoded by WP_089294609.1.
- H2O + NADP+ + Succinic semialdehyde → 2 H+ + NADPH + Succinate in the cytosol. Succinate-semialdehyde dehydrogenase (NADP) (EC 1.2.1.79), encoded by WP_089291574.1 or WP_089291964.1 or WP_089293334.1 or WP_089294609.1 or WP_089296938.1.
- H+ + Ornithine → CO2 + Putrescine in the cytosol. Ornithine Decarboxylase (EC 4.1.1.17), encoded by WP_089298402.1.
- S-Adenosylmethioninamine + Putrescine → 5-Methylthioadenosine + H+ + Spermidine in the cytosol. Spermidine synthase (EC 2.5.1.16), no gene assigned.
- 5-Methylthioadenosine + Phosphate → Adenine + 5-Methylthio-5-deoxy-D-ribose 1-phosphate in the cytosol. 5  methylthioadenosine phosphorylase (EC 2.4.2.28), encoded by WP_089295525.1.
- 5-Methylthio-5-deoxy-D-ribose 1-phosphate ⇌ 5-Methylthio-5-deoxy-D-ribulose 1-phosphate in the cytosol. 5-methylthioribose-1-phosphate isomerase (EC 5.3.1.23), encoded by WP_089295044.1.
- 5-Methylthio-5-deoxy-D-ribulose 1-phosphate → H2O + 2,3-diketo-5-methylthio-1-phosphopentane in the cytosol. 5-Methylthio-5-deoxy-D-ribulose 1-phosphate dehydratase (EC 4.2.1.109), no gene assigned.
- H2O + O2 + 2,3-diketo-5-methylthio-1-phosphopentane → Formate + 2 H+ + Phosphate + 2-keto-4-methylthiobutyrate in the cytosol. 2,3-diketo-5-methylthio-1-phosphopentane degradation reaction, no gene assigned.
- ATP + Reduced glutathione + Spermidine → ADP + Glutathionylspermidine + H+ + Phosphate in the cytosol. Glutathionylspermidine synthetase (EC 6.3.1.8, 6.3.1.9), encoded by WP_089291446.1.
- Glutathionylspermidine + H2O → Reduced glutathione + Spermidine in the cytosol. Glutathionylspermidine amidase (EC 3.5.1.-, 3.5.1.78), encoded by WP_089291446.1.
- S-Adenosyl-L-methionine + H+ → S-Adenosylmethioninamine + CO2 in the cytosol. Adenosylmethionine decarboxylase (EC 4.1.1.50), no gene assigned.
- H2O + L-Prolinylglycine → Glycine + L-Proline in the cytosol. Aminopeptidase (pro-gly), encoded by WP_089291714.1 or WP_089292422.1.
- 2 ATP + L-Glutamine + H2O + Bicarbonate → 2 ADP + Carbamoyl phosphate + L-Glutamate + 2 H+ + Phosphate in the cytosol. Carbamoyl-phosphate synthase (glutamine-hydrolysing) (EC 6.3.5.5), encoded by WP_089296838.1.